# Protein modification > phosphorylation > TKL protein kinase superfamily > protein kinase (RKF3)

Organism: Brachypodium distachyon
Source: MapMan bin assignment (PLAZA 5.0)

Genes assigned to this bin (3):
- LOC100823256 (probable receptor-like protein kinase At1g11050)
- LOC100824803 (probable receptor-like protein kinase At1g11050)
- LOC100829689 (probable LRR receptor-like serine/threonine-protein kinase RKF3)

Identifier: 18.4.1.23
Parent bin: Protein modification > phosphorylation > TKL protein kinase superfamily
